Alginate biosynthesis in Urinicoccus massiliensis

Class: Glycan biosynthesis. Proteins placed by automatic annotation (unreviewed entries).

Other members. Genes: NCTC13150_01690 (A0A8H2MGB2)
